Aminobenzoate degradation - Vibrio paracholerae
KEGG pathway vpl00627
Organism: Vibrio paracholerae (Prokaryotes > Bacteria > other Gammaproteobacteria > Vibrio)
Projected from a reference pathway through KEGG orthologs, so not all of it need apply to this organism.
Class: Metabolism > Xenobiotics biodegradation and metabolism

[Reactions]
- Benzoyl phosphate => Benzoate. Benzoyl phosphate + H2O <=> Benzoate + Orthophosphate (R01421, EC 3.6.1.7). Catalysed by acylphosphatase: yccX (SA104470976_01103).
- Phenol => 4-Hydroxybenzoate. 4-Hydroxybenzoate <=> Phenol + CO2 (R01238, EC 4.1.1.61). Catalysed by flavin prenyltransferase: ubiX (SA104470976_00285).
